Oxidoreductases: acting on a peroxide as acceptor (EC 1.11) in the metabolic network seed_Seed206672_1 of Bifidobacterium longum (strain NCC 2705)

- hydrogen peroxide reductase (thioredoxin) (rxn09296): H2O2 + Thioredoxin => trdox + 2 H2O [cytoplasm]. Genes: peg.1163. EC 1.11.1.-
